Pathway: Selenocompound metabolism - Bifidobacterium choerinum
KEGG pathway bcho00450
Organism: Bifidobacterium choerinum (Prokaryotes > Bacteria > Actinomycetota > Bifidobacterium)
Projected from a reference pathway through KEGG orthologs, so not all of it need apply to this organism.
Class: Metabolism > Metabolism of other amino acids

Reactions:
- L-Selenocysteine => L-Alanine + Hydrogen selenide. L-Selenocysteine + Reduced acceptor <=> Hydrogen selenide + L-Alanine + Acceptor (R03599, EC 4.4.1.16). Catalysed by cysteine desulfurase / selenocysteine lyase: BcFMB_06755.
- L-Selenocysteine => L-Selenocystathionine. O-Phosphorylhomoserine + L-Selenocysteine <=> L-Selenocystathionine + Orthophosphate (R04944, EC 2.5.1.48). Catalysed by cystathionine gamma-synthase: BcFMB_05195.
- L-Selenocystathionine => Selenohomocysteine. L-Selenocystathionine + H2O <=> Selenohomocysteine + Ammonia + Pyruvate (R04941, EC 4.4.1.13). Catalysed by cysteine-S-conjugate beta-lyase: BcFMB_06585, BcFMB_08315.
- Selenohomocysteine => L-Selenomethionine. Selenohomocysteine + 5-Methyltetrahydropteroyltri-L-glutamate <=> L-Selenomethionine + Tetrahydropteroyltri-L-glutamate (R09365, EC 2.1.1.14). Catalysed by 5-methyltetrahydropteroyltriglutamate--homocysteine methyltransferase: BcFMB_06900.
- L-Selenomethionine => Selenomethionyl-tRNA(Met). ATP + L-Selenomethionine + tRNA(Met) <=> AMP + Diphosphate + Selenomethionyl-tRNA(Met) (R04773, EC 6.1.1.10). Catalysed by methionyl-tRNA synthetase: BcFMB_01845.
- L-Selenocysteine => L-Selenocystathionine. O-Succinyl-L-homoserine + L-Selenocysteine <=> L-Selenocystathionine + Succinate (R04946, EC 2.5.1.48). Catalysed by cystathionine gamma-synthase: BcFMB_05195.
- Selenite => Hydrogen selenide. Hydrogen selenide + 3 NADP+ + 3 H2O <=> Selenite + 3 NADPH + 5 H+ (R03596, EC 1.8.1.9). Catalysed by thioredoxin reductase (NADPH): BcFMB_02360, BcFMB_07030.
- Methylselenic acid => Methaneselenol. 2 NADPH + 2 H+ + Methylselenic acid <=> 2 NADP+ + 2 H2O + Methaneselenol (R09372, EC 1.8.1.9). Catalysed by thioredoxin reductase (NADPH): BcFMB_02360, BcFMB_07030.
